A KEGG organism pathway
Organism: Leuconostoc garlicum (Prokaryotes > Bacteria > Bacilli > Leuconostoc)
Projected from a reference pathway through KEGG orthologs, so not all of it need apply to this organism.

## Reaction sequence 1 (genes listed for only part of it)
1) Malonyl-[acyl-carrier protein] => Malonyl-[acp] methyl ester. Reaction R09543. No gene is listed for this step.
2) Malonyl-[acp] methyl ester => 3-Ketoglutaryl-[acp] methyl ester. Malonyl-[acp] methyl ester + Malonyl-[acyl-carrier protein] <=> 3-Ketoglutaryl-[acp] methyl ester + CO2 + Acyl-carrier protein (R10115, EC 2.3.1.179). Catalysed by 3-oxoacyl-[acyl-carrier-protein] synthase II: A9176_01100.
3) 3-Ketoglutaryl-[acp] methyl ester => 3-Hydroxyglutaryl-[acp] methyl ester. 3-Ketoglutaryl-[acp] methyl ester + NADPH + H+ <=> 3-Hydroxyglutaryl-[acp] methyl ester + NADP+ (R10116, EC 1.1.1.100). Catalysed by 3-oxoacyl-[acyl-carrier protein] reductase: A9176_01105, A9176_06290.
4) 3-Hydroxyglutaryl-[acp] methyl ester => Enoylglutaryl-[acp] methyl ester. 3-Hydroxyglutaryl-[acp] methyl ester <=> Enoylglutaryl-[acp] methyl ester + H2O (R10117, EC 4.2.1.59). Catalysed by 3-hydroxyacyl-[acyl-carrier-protein] dehydratase: A9176_01090, A9176_01135.
5) Enoylglutaryl-[acp] methyl ester => Glutaryl-[acp] methyl ester. Reaction R10118. No gene is listed for this step.
6) Glutaryl-[acp] methyl ester => 3-Ketopimeloyl-[acp] methyl ester. Glutaryl-[acp] methyl ester + Malonyl-[acyl-carrier protein] <=> 3-Ketopimeloyl-[acp] methyl ester + CO2 + Acyl-carrier protein (R10119, EC 2.3.1.179). Catalysed by 3-oxoacyl-[acyl-carrier-protein] synthase II: A9176_01100.
7) 3-Ketopimeloyl-[acp] methyl ester => 3-Hydroxypimeloyl-[acp] methyl ester. 3-Ketopimeloyl-[acp] methyl ester + NADPH + H+ <=> 3-Hydroxypimeloyl-[acp] methyl ester + NADP+ (R10120, EC 1.1.1.100). Catalysed by 3-oxoacyl-[acyl-carrier protein] reductase: A9176_01105, A9176_06290.
8) 3-Hydroxypimeloyl-[acp] methyl ester => Enoylpimeloyl-[acp] methyl ester. 3-Hydroxypimeloyl-[acp] methyl ester <=> Enoylpimeloyl-[acp] methyl ester + H2O (R10121, EC 4.2.1.59). Catalysed by 3-hydroxyacyl-[acyl-carrier-protein] dehydratase: A9176_01090, A9176_01135.
9) Enoylpimeloyl-[acp] methyl ester => Pimeloyl-[acyl-carrier protein] methyl ester. Reaction R10122. No gene is listed for this step.
10) Pimeloyl-[acyl-carrier protein] methyl ester => Pimeloyl-[acyl-carrier protein]. Reaction R09725. No gene is listed for this step.

## Further reactions
* Biotin => Biotinyl-5'-AMP. ATP + Biotin <=> Diphosphate + Biotinyl-5'-AMP (R01074, EC 6.3.4.15). Catalysed by BirA family transcriptional regulator, biotin operon repressor / biotin---[acetyl-CoA-carboxylase] ligase: A9176_02005, A9176_04415.
* Biotinyl-5'-AMP => Holo-[carboxylase]. Biotinyl-5'-AMP + Apo-[carboxylase] <=> AMP + Holo-[carboxylase] (R05145, EC 6.3.4.15). Catalysed by BirA family transcriptional regulator, biotin operon repressor / biotin---[acetyl-CoA-carboxylase] ligase: A9176_02005, A9176_04415.

Name of this pathway: Biotin metabolism - Leuconostoc garlicum
KEGG pathway lgc00780
Class: Metabolism > Metabolism of cofactors and vitamins

Biotin (vitamin H or vitamin B7) is the essential cofactor of biotin-dependent carboxylases, such as pyruvate carboxylase and acetyl-CoA carboxylase. Mammals cannot synthesize biotin, while in bacteria, fungi, and plants it is synthesized from pimelate thioester through different pathways. In E. coli and many organisms, pimelate thioester is derived from malonyl-ACP. The pathway starts with the methylation to malonyl-ACP methyl ester, followed by the fatty acid chain elongation cycle to form pimeloyl-ACP methyl ester, which is then demethylated to form pimeloyl-ACP. Pimeloyl-ACP is converted to biotin through the final four steps in the biotin bicyclic ring assembly, which are conserved among biotin-producing organisms. In B. subtilis, biotin is derived from pimeloyl-ACP formed by oxidative cleavage of long-chain acyl-ACPs. Some bacteria synthesize biotin from pimeloyl-CoA derived from pimelate. Biotin is covalently attached to biotin-dependent carboxylase by biotin protein ligase, also known as holocarboxylase synthase in mammals, to form an active holocarboxylase. After degradation of the biotinylated carboxylase into biocytin, it is further degraded by biotinidase to release free biotin, which is recycled in holocarboxylase synthesis. Biotin is catabolized by beta-oxidation of the valeric acid side chain or oxidation of sulfur in the heterocyclic ring.
